# Diterpenoid biosynthesis - Podospora bellae-mahoneyi
KEGG pathway pbel00904
Organism: Podospora bellae-mahoneyi (Eukaryotes > Fungi > Ascomycetes > Sordariomycetes)
Projected from a reference pathway through KEGG orthologs, so not all of it need apply to this organism.
Only part of this genome's gene assignments is listed here.
Class: Metabolism > Metabolism of terpenoids and polyketides

Reactions
- ent-Kaurene => Kaur-16-en-18-ol. ent-Kaurene + [Reduced NADPH---hemoprotein reductase] + Oxygen <=> Kaur-16-en-18-ol + [Oxidized NADPH---hemoprotein reductase] + H2O (R06291, EC 1.14.14.86). Catalysed by ent-kaurene oxidase: QC761_202100, QC761_501290.
- Kaur-16-en-18-ol => Kaur-16-en-18-al. Kaur-16-en-18-ol + [Reduced NADPH---hemoprotein reductase] + Oxygen <=> Kaur-16-en-18-al + [Oxidized NADPH---hemoprotein reductase] + 2 H2O (R06292, EC 1.14.14.86). Catalysed by ent-kaurene oxidase: QC761_202100, QC761_501290.
- Kaur-16-en-18-al => Kaur-16-en-18-oic acid. Kaur-16-en-18-al + [Reduced NADPH---hemoprotein reductase] + Oxygen <=> Kaur-16-en-18-oic acid + [Oxidized NADPH---hemoprotein reductase] + H2O (R06293, EC 1.14.14.86). Catalysed by ent-kaurene oxidase: QC761_202100, QC761_501290.
